protein > synthesis > initiation;DNA > synthesis/chromatin structure
Chlamydomonas reinhardtii, MapMan bin assignment (MapMan 3, JGI v5.5)

Parent bin: protein > synthesis > initiation;DNA

Genes assigned to this bin (1):
- CHLRE_06g306850v5 (uncharacterized protein)
